Gluconeogenesis in Arsukibacterium tuosuense

Class: Carbohydrate biosynthesis. Proteins placed by automatic annotation (unreviewed entries).

Member: pyruvate, water dikinase (EC 2.7.9.2). Genes: SAMN06297280_0303 (A0A285I0H2)
  pyruvate + ATP + H2O = phosphoenolpyruvate + AMP + phosphate + 2 H(+) [RHEA:11364]
Member: glucose-6-phosphate isomerase (EC 5.3.1.9). Genes: pgi (SAMN06297280_2735, A0A285J6R2)
  alpha-D-glucose 6-phosphate = beta-D-fructose 6-phosphate [RHEA:11816]
Member: triose-phosphate isomerase (EC 5.3.1.1). Genes: tpiA (SAMN06297280_2580, A0A285J1F9)
  D-glyceraldehyde 3-phosphate = dihydroxyacetone phosphate [RHEA:18585]
Member: phosphoenolpyruvate carboxykinase (ATP) (EC 4.1.1.49). Genes: pckA (SAMN06297280_3570, A0A285JHK6)
  oxaloacetate + ATP = phosphoenolpyruvate + ADP + CO2 [RHEA:18617]
